L-leucine biosynthesis in Bradyrhizobium canariense

Class: Amino-acid biosynthesis. Proteins placed by automatic annotation (unreviewed entries).

Sub-pathway: L-leucine from 3-methyl-2-oxobutanoate
Step 1 of 4: 2-isopropylmalate synthase (EC 2.3.3.13). Genes: leuA (SAMN05444158_3424, A0A1H1VKC4)
  3-methyl-2-oxobutanoate + acetyl-CoA + H2O = (2S)-2-isopropylmalate + CoA + H(+) [RHEA:21524]
Step 2 of 4: 3-isopropylmalate dehydratase (EC 4.2.1.33). Genes: leuC (SAMN05444158_5042, A0A1H1YVJ0), leuD (SAMN05444158_5048, A0A1H1YW24), leuC (SAMN05444158_7410, A0A1H2BQ82), SAMN05444158_7411 (A0A1H2BQZ8)
  (2R,3S)-3-isopropylmalate = (2S)-2-isopropylmalate [RHEA:32287]
Step 3 of 4: 3-isopropylmalate dehydrogenase (EC 1.1.1.85). Genes: leuB (SAMN05444158_5056, A0A1H1YXT2), leuB (SAMN05444158_7412, A0A1H2BPI3)
  (2R,3S)-3-isopropylmalate + NAD(+) = 4-methyl-2-oxopentanoate + CO2 + NADH [RHEA:32271]
Step 4 of 4: branched-chain-amino-acid transaminase (EC 2.6.1.42). Genes: SAMN05444158_6384 (A0A1H2AQX0)
  L-valine + 2-oxoglutarate = 3-methyl-2-oxobutanoate + L-glutamate [RHEA:24813]
  L-isoleucine + 2-oxoglutarate = (S)-3-methyl-2-oxopentanoate + L-glutamate [RHEA:24801]
  L-leucine + 2-oxoglutarate = 4-methyl-2-oxopentanoate + L-glutamate [RHEA:18321]
